Isopentenyl diphosphate biosynthesis via DXP pathway in Acetobacter oeni

Class: Isoprenoid biosynthesis. Proteins placed by automatic annotation (unreviewed entries).

Sub-pathway: isopentenyl diphosphate from 1-deoxy-D-xylulose 5-phosphate
Step 1 of 6: 1-deoxy-D-xylulose-5-phosphate reductoisomerase (EC 1.1.1.267). Genes: dxr (AOE01nite_02010, A0A511XG90)
  2-C-methyl-D-erythritol 4-phosphate + NADP(+) = 1-deoxy-D-xylulose 5-phosphate + NADPH + H(+) [RHEA:13717]
Step 3 of 6: 4-(cytidine 5'-diphospho)-2-C-methyl-D-erythritol kinase (EC 2.7.1.148). Genes: ispE (AOE01nite_04390, A0A511XGY7)
  4-CDP-2-C-methyl-D-erythritol + ATP = 4-CDP-2-C-methyl-D-erythritol 2-phosphate + ADP + H(+) [RHEA:18437]
Step 4 of 6: 2-C-methyl-D-erythritol 2,4-cyclodiphosphate synthase (EC 4.6.1.12); 2-C-methyl-D-erythritol 4-phosphate cytidylyltransferase (EC 2.7.7.60). Genes: ispDF (AOE01nite_22050, A0A511XM13)
  4-CDP-2-C-methyl-D-erythritol 2-phosphate = 2-C-methyl-D-erythritol 2,4-cyclic diphosphate + CMP [RHEA:23864]
  2-C-methyl-D-erythritol 4-phosphate + CTP + H(+) = 4-CDP-2-C-methyl-D-erythritol + diphosphate [RHEA:13429]
Step 5 of 6: (E)-4-hydroxy-3-methylbut-2-enyl-diphosphate synthase (flavodoxin) (EC 1.17.7.3). Genes: ispG (AOE01nite_18690, A0A511XL20)
  (2E)-4-hydroxy-3-methylbut-2-enyl diphosphate + oxidized [flavodoxin] + H2O + 2 H(+) = 2-C-methyl-D-erythritol 2,4-cyclic diphosphate + reduced [flavodoxin] [RHEA:43604]
Step 6 of 6: 4-hydroxy-3-methylbut-2-enyl diphosphate reductase (EC 1.17.7.4). Genes: ispH1 (AOE01nite_12860, A0A511XJE3)
  isopentenyl diphosphate + 2 oxidized [2Fe-2S]-[ferredoxin] + H2O = (2E)-4-hydroxy-3-methylbut-2-enyl diphosphate + 2 reduced [2Fe-2S]-[ferredoxin] + 2 H(+) [RHEA:24488]
  dimethylallyl diphosphate + 2 oxidized [2Fe-2S]-[ferredoxin] + H2O = (2E)-4-hydroxy-3-methylbut-2-enyl diphosphate + 2 reduced [2Fe-2S]-[ferredoxin] + 2 H(+) [RHEA:24825]
